# Vesicle trafficking > multi-pathway trafficking regulation > vesicle tethering > TRAPP-II complex-specific components > component TRS130/CLUB

Organism: Solanum lycopersicum
Source: MapMan bin assignment (MapMan store resource 539)

Genes assigned to this bin (1):
- LOC101247141 (trafficking protein particle complex II-specific subunit 130 homolog)

Identifier: 22.5.2.6.2
Parent bin: Vesicle trafficking > multi-pathway trafficking regulation > vesicle tethering > TRAPP-II complex-specific components
